Amino acid metabolism > amino acid racemization
Populus trichocarpa, MapMan bin assignment (PLAZA 5.0)

Identifier: 4.3
Parent bin: Amino acid metabolism
Child terms with annotated genes: Amino acid metabolism > amino acid racemization > PLP-dependent serine racemase (1); Amino acid metabolism > amino acid racemization > PLP-independent amino acid racemase (2)

Amino acid metabolism > amino acid racemization > PLP-dependent serine racemase (1):
- LOC7478049 (serine racemase)

Amino acid metabolism > amino acid racemization > PLP-independent amino acid racemase (2):
LOC112328881 LOC7481614
